S-adenosyl-L-methionine biosynthesis in Formicarius rufipectus

Class: Amino-acid biosynthesis. Proteins placed by automatic annotation (unreviewed entries).

Sub-pathway: S-adenosyl-L-methionine from L-methionine
Step 1 of 1: methionine adenosyltransferase (EC 2.5.1.6). Genes: Mat2a_0 (FORRUF_R12766, A0A7L0NPW1), Mat2a_1 (FORRUF_R01920, A0A7L0NR97), Mat1a (FORRUF_R05624, A0A7L0NVF6)
  L-methionine + ATP + H2O = S-adenosyl-L-methionine + phosphate + diphosphate [RHEA:21080]

Not placed at a step:
Other members. Genes: Mat2b (FORRUF_R10434, A0A7L0NI35)
